Organism: Flavobacterium noncentrifugens. Proteins placed by automatic annotation (unreviewed entries).

Sub-pathway: lipid IV(A) from (3R)-3-hydroxytetradecanoyl-[acyl-carrier-protein] and UDP-N-acetyl-alpha-D-glucosamine
Step 2 of 6: UDP-3-O-acyl-N-acetylglucosamine deacetylase (EC 3.5.1.108); 3-hydroxyacyl-[acyl-carrier-protein] dehydratase (EC 4.2.1.59). Genes: fabZ (SAMN04487935_2866, A0A1G9A432)
  a UDP-3-O-[(3R)-3-hydroxyacyl]-N-acetyl-alpha-D-glucosamine + H2O = a UDP-3-O-[(3R)-3-hydroxyacyl]-alpha-D-glucosamine + acetate [RHEA:67816]
  a (3R)-hydroxyacyl-[ACP] = a (2E)-enoyl-[ACP] + H2O [RHEA:13097]
Step 6 of 6: tetraacyldisaccharide 4'-kinase (EC 2.7.1.130). Genes: lpxK (SAMN04487935_1318, A0A1G8VEF9)
  a lipid A disaccharide + ATP = a lipid IVA + ADP + H(+) [RHEA:67840]

Pathway: lipid IV(A) biosynthesis (glycolipid biosynthesis) in Flavobacterium noncentrifugens.
